Toluene degradation in Tsukamurella asaccharolytica
Subsystem of 2592067.3 (emmamglass/ProbioticsAndWomensHealth), a genome-scale metabolic model of Tsukamurella asaccharolytica. It holds 6 reactions and 6 genes.
The model file names no subsystems; reactions are grouped by the subsystem or pathway that their identifiers have in BiGG, VMH, KEGG or MetaCyc, so a group may be only a fragment of its pathway.
Identifiers like psuu:Psuf_042520 are KEGG genes, often of other species, which seem to stand in for this genome's matching genes.

- 2-Chloro-5-methyl-cis-dienelactone + H2O <=> 2-Chloro-5-methylmaleylacetate + H+ in the cytosol. Dienelactone Hydrolase (EC 3.1.1.45), encoded by psuu:Psuf_042520 or fra:Francci3_0536 or llu:AKJ09_01258.
- 3-Chloro-2-methylmaleylacetate + H+ => 3-Chloro-2-methyldienelactone + H2O in the cytosol. Dienelactone Hydrolase (EC 3.1.1.45), encoded by psuu:Psuf_042520 or fra:Francci3_0536 or llu:AKJ09_01258.
- Phenylcarbinol + NAD <=> Benzaldehyde + NADH + H+ in the cytosol. Aromatic Alcohol:Nad+ Oxidoreductase (EC 1.1.1.90), encoded by tsm:ASU32_12925.
- O2 + 4-Methylcatechol => 3-Methyl-cis,cis-muconate + 2 H+ in the cytosol. 4-Methylcatechol:oxygen 1,2-oxidoreductase(decyclizing) (EC 1.13.11.1), encoded by tsm:ASU32_06525.
- H+ + 3-Methyl-cis,cis-muconate <=> 3-Methylmuconolactone in the cytosol. muconate cycloisomerase (EC 5.5.1.1), encoded by sphj:BSL82_18095.
- 4-Methylmuconolactone => H+ + 3-Methyl-cis,cis-muconate in the cytosol. 4-Methylmuconolactone lyase (decyclizing) (EC 5.5.1.1, 5.5.1.7), encoded by sphj:BSL82_18095.